One subsystem of Minicystis-rosea (paromita98/RECONSTRUCTION-OF-GENOME-SCALE-METABOLIC-MODEL), a genome-scale metabolic model of Minicystis rosea: 4 reactions.

reaction | equation | compartment | EC | gene rule | PMID
1,2-Ethanediol:NAD+ oxidoreductase | NAD + 1,2-Ethanediol <=> H+ + NADH + Glycolaldehyde | cytosol | 1.1.1.77 | - | -
Propane-1,2-diol:NAD+ oxidoreductase | NAD + 1,2-Propanediol <=> H+ + NADH + L-Lactaldehyde | cytosol | 1.1.1.77 | - | -
(S)-Propane-1,2-diol:NAD+ oxidoreductase | NAD + (2S)-propane-1,2-diol <=> H+ + NADH + L-Lactaldehyde | cytosol | 1.1.1.77 | - | -
(R)-Propane-1,2-diol:NAD+ oxidoreductase | NAD + (R)-1,2-Propanediol <=> H+ + NADH + D-Lactaldehyde | cytosol | 1.1.1.77 | - | -

Subsystem: L-lactaldehyde degradation (anaerobic)